Organism: Brachypodium stacei
Source: PlantRegMap
Method: promoter motif matches that lie in conserved elements or pass the FunTFBS conservation filter

Targets with a functional binding site (FunTFBS) (13):
Brast01G274100, Brast01G340400, Brast02G092200, Brast03G141000, Brast03G201200, Brast04G148300, Brast04G153500, Brast04G260600, Brast05G175600, Brast05G288000, Brast08G099900, Brast08G213300, Brast09G209700

Targets with a motif in a conserved element (60):
Brast01G007500 Brast01G051600 Brast01G056300 Brast01G082100 Brast01G084900 Brast01G165600 Brast01G171600 Brast01G210700 Brast01G257700 Brast01G311300 Brast01G311400 Brast01G320000 Brast01G365200 Brast02G025500 Brast02G071300 Brast02G120400 Brast02G154100 Brast02G373300 Brast03G097600 Brast03G119800 Brast03G137800 Brast03G149900 Brast03G278400 Brast03G281700 Brast04G094600
Brast04G099300 Brast04G106400 Brast04G108700 Brast04G158400 Brast04G163800 Brast04G236600 Brast04G312000 Brast04G314100 Brast05G000100 Brast05G068100 Brast05G104200 Brast05G153300 Brast05G159900 Brast05G175400 Brast05G201900 Brast05G227500 Brast05G249100 Brast06G152200 Brast06G167300 Brast06G220500 Brast07G026400 Brast07G129500 Brast07G168500 Brast07G205500 Brast08G054300
Brast08G055900 Brast08G091200 Brast08G241400 Brast09G068900 Brast09G093900 Brast09G106700 Brast09G141500 Brast09G198800 Brast10G075400 Brast10G159600

Regulon: Brast04G103500 targets
